Organism: Helicobacter felis ATCC 49179. Proteins placed by automatic annotation (unreviewed entries).

Member: aminodeoxyfutalosine synthase (EC 2.5.1.120). Genes: mqnE (Hfelis_02460, E7AD65)
  3-[(1-carboxyvinyl)-oxy]benzoate + S-adenosyl-L-methionine + H2O = 6-amino-6-deoxyfutalosine + hydrogencarbonate + L-methionine + H(+) [RHEA:33075]
Member: cyclic dehypoxanthinyl futalosine synthase (EC 1.21.98.1). Genes: mqnC (Hfelis_05790, E7AAE1)
  dehypoxanthine futalosine + S-adenosyl-L-methionine = cyclic dehypoxanthinylfutalosinate + 5'-deoxyadenosine + L-methionine + H(+) [RHEA:33083]
Member: 5,8-dihydroxy-2-naphthoate synthase (EC 4.1.99.29). Genes: mqnD (Hfelis_02400, E7AD59)
  cyclic dehypoxanthinylfutalosinate = 1,4-dihydroxy-6-naphthoate + dihydroxyacetone [RHEA:33087]
Member: chorismate dehydratase (EC 4.2.1.151). Genes: mqnA (Hfelis_02950, E7A8P2)
  chorismate = 3-[(1-carboxyvinyl)-oxy]benzoate + H2O [RHEA:40051]

Pathway: menaquinone biosynthesis (quinol/quinone metabolism) in Helicobacter felis ATCC 49179.
